Protein homeostasis > proteolysis > serine-type peptidase activities > chloroplast Clp-type protease complex
Elaeis guineensis, MapMan bin assignment (PLAZA 5.0)

Identifier: 19.4.2.9
Parent bin: Protein homeostasis > proteolysis > serine-type peptidase activities
Child terms with annotated genes: Protein homeostasis > proteolysis > serine-type peptidase activities > chloroplast Clp-type protease complex > proteolytic core component ClpP1/3-6 (5); Protein homeostasis > proteolysis > serine-type peptidase activities > chloroplast Clp-type protease complex > non-proteolytic core component ClpR (4); Protein homeostasis > proteolysis > serine-type peptidase activities > chloroplast Clp-type protease complex > plant-specific stabilizing component ClpT (1); Protein homeostasis > proteolysis > serine-type peptidase activities > chloroplast Clp-type protease complex > chaperone component ClpC (2); Protein homeostasis > proteolysis > serine-type peptidase activities > chloroplast Clp-type protease complex > chaperone component ClpD (1); Protein homeostasis > proteolysis > serine-type peptidase activities > chloroplast Clp-type protease complex > adaptor component ClpS (1); Protein homeostasis > proteolysis > serine-type peptidase activities > chloroplast Clp-type protease complex > adaptor component ClpF (1)

Protein homeostasis > proteolysis > serine-type peptidase activities > chloroplast Clp-type protease complex > proteolytic core component ClpP1/3-6 (5):
p5.00_sc00048_p0018 p5.00_sc00033_p0238 p5.00_sc00011_p0075 p5.00_sc00007_p0268 p5.00_sc00061_p0028

Protein homeostasis > proteolysis > serine-type peptidase activities > chloroplast Clp-type protease complex > non-proteolytic core component ClpR (4):
p5.00_sc00002_p0151 p5.00_sc00167_p0063 p5.00_sc00008_p0325 p5.00_sc00070_p0103

Protein homeostasis > proteolysis > serine-type peptidase activities > chloroplast Clp-type protease complex > plant-specific stabilizing component ClpT (1):
p5.00_sc00298_p0002

Protein homeostasis > proteolysis > serine-type peptidase activities > chloroplast Clp-type protease complex > chaperone component ClpC (2):
- p5.00_sc00172_p0001
- p5.00_sc00057_p0065

Protein homeostasis > proteolysis > serine-type peptidase activities > chloroplast Clp-type protease complex > chaperone component ClpD (1):
- p5.00_sc00046_p0005

Protein homeostasis > proteolysis > serine-type peptidase activities > chloroplast Clp-type protease complex > adaptor component ClpS (1):
p5.00_sc00301_p0001

Protein homeostasis > proteolysis > serine-type peptidase activities > chloroplast Clp-type protease complex > adaptor component ClpF (1):
- p5.00_sc00118_p0019
